# 949754 targets

Organism: Arabidopsis lyrata
Source: PlantRegMap
Method: promoter motif matches that lie in conserved elements or pass the FunTFBS conservation filter

Targets with a functional binding site (FunTFBS) (77):
311459, 312807, 312922, 313173, 316165, 325490, 331550, 336913, 341951, 471171, 471398, 472070, 472743, 472744, 474106, 476275, 477994, 478272, 479989, 480636, 480637, 480961, 481030, 482183, 483270,
483324, 483720, 483974, 486573, 486603, 487306, 487448, 487751, 487839, 488733, 489487, 489943, 490316, 491044, 491486, 493067, 494098, 495879, 496922, 496924, 497182, 890992, 891774, 892456, 904239,
908078, 914546, 914860, 915793, 919100, 928336, 930151, 931502, 933228, 933944, 935009, 937924, 939856, 939954, 940162, 940606, 943869, 943995, 944549, 945268, 946262, 947019, 948136, 949280, 950137,
950479, 951075

Targets with a motif in a conserved element (267):
312408, 312664, 313371, 314037, 315436, 316144, 316389, 317457, 317848, 319438, 320078, 320079, 320281, 323502, 323930, 324018, 325400, 325857, 329490, 329936, 331859, 332601, 332761, 341959, 342565,
345344, 346451, 346452, 346453, 346455, 347271, 352054, 353917, 355779, 357610, 358729, 358759, 359035, 359318, 470470, 470550, 470596, 470597, 470695, 471063, 471202, 471399, 471564, 471668, 471758,
472042, 472093, 472441, 472972, 473074, 473075, 473428, 473695, 474658, 474787, 475057, 475153, 475501, 475932, 476039, 476570, 476571, 476701, 477198, 477494, 477683, 477974, 478135, 478183, 478286,
478742, 478749, 479137, 479215, 479613, 479639, 479722, 480174, 480175, 481432, 482011, 482594, 482718, 482876, 482933, 483061, 483092, 483106, 483603, 483803, 483969, 484136, 484195, 484562, 485066,
485313, 485482, 485594, 485854, 485863, 486202, 486242, 486913, 487009, 487032, 487063, 487656, 487703, 488152, 488418, 488438, 488789, 488891, 489192, 489289, 489606, 489810, 489818, 489994, 490495,
490619, 490800, 490872, 491111, 491382, 491877, 491950, 491981, 492054, 492298, 492352, 493897, 494045, 494579, 495607, 495917, 496269, 496285, 496492, 496546, 496564, 496649, 496965, 496967, 497236,
888624, 890140, 890214, 890595, 891234, 892083, 893017, 893821, 895488, 897524, 898965, 899521, 899620, 900094, 901241, 901436, 904903, 905670, 905917, 908599, 909505, 911120, 911640, 912598, 917049,
917815, 918289, 919164, 919355, 919388, 919476, 919721, 920458, 920561, 921003, 921071, 921504, 921531, 922639, 922906, 923155, 923649, 923651, 924111, 925638, 926066, 926296, 926472, 926473, 926972,
927007, 927290, 927472, 927851, 927852, 927902, 928240, 928298, 928483, 928508, 928964, 928970, 929584, 929585, 929694, 929695, 929889, 930119, 930439, 930655, 931060, 931996, 931998, 932059, 934100,
934247, 934830, 935117, 935207, 935619, 935623, 935625, 935766, 936415, 938592, 939482, 939860, 939900, 939941, 940670, 940745, 940793, 941442, 941476, 941855, 943062, 943471, 944354, 944778, 945441,
946602, 946724, 946791, 948401, 949390, 949413, 949937, 950130, 950248, 950270, 951309, 951310, 951336, 951370, 951371, 951652, 952620
